One subsystem of AGORA2 Lactobacillus algidus CMTALT10, a genome-scale metabolic model of Lactobacillus algidus CMTALT10, version 2.01: 3 reactions and 3 genes.
Reactions are grouped by the subsystem they have in other AGORA2 strains.

- ATP + GTP -> AMP + Guanosine 3-diphosphate 5-triphosphate + H+ in the cytoplasm. GTP diphosphokinase (EC 2.7.6.5), encoded by LALCM10_RS01740 or LALCM10_RS07265.
- ATP + Riboflavin -> ADP + FMN + H+ in the cytoplasm. Riboflavin Kinase (EC 2.7.1.26), encoded by LALCM10_RS01825 and LALCM10_RS01825.
- ATP + FMN + H+ -> FAD + Diphosphate in the cytoplasm. FMN Adenylyltransferase (EC 2.7.7.2), encoded by LALCM10_RS01825 and LALCM10_RS01825.

Subsystem: Vitamin B2 metabolism